S-adenosyl-L-methionine biosynthesis in Desulfotomaculum copahuensis

Class: Amino-acid biosynthesis. Proteins placed by automatic annotation (unreviewed entries).

Sub-pathway: S-adenosyl-L-methionine from L-methionine
Step 1 of 1: methionine adenosyltransferase (EC 2.5.1.6). Genes: metK (A6M21_00830, A0A1B7LBU8)
  L-methionine + ATP + H2O = S-adenosyl-L-methionine + phosphate + diphosphate [RHEA:21080]
